Amino acid metabolism > degradation > branched-chain amino acid > acyl-CoA dehydrogenase oxidation > ETF electron transfer flavoprotein heterodimer
Magnolia biondii, MapMan bin assignment (PLAZA 5.0)

Identifier: 4.2.7.8.1
Parent bin: Amino acid metabolism > degradation > branched-chain amino acid > acyl-CoA dehydrogenase oxidation
Child terms with annotated genes: Amino acid metabolism > degradation > branched-chain amino acid > acyl-CoA dehydrogenase oxidation > ETF electron transfer flavoprotein heterodimer > subunit beta (2)

Amino acid metabolism > degradation > branched-chain amino acid > acyl-CoA dehydrogenase oxidation > ETF electron transfer flavoprotein heterodimer > subunit beta (2):
MBI15_g29425_MAGBIO, MBI18_g15334_MAGBIO
